EIF5A hypusination in Zancudomyces culisetae

Class: Protein modification. Proteins placed by automatic annotation (unreviewed entries).

Member: deoxyhypusine monooxygenase (EC 1.14.99.29). Genes: LIA1 (AX774_g3754, A0A1R1PPC9)
  [eIF5A protein]-deoxyhypusine + AH2 + O2 = [eIF5A protein]-hypusine + A + H2O [RHEA:14101]
